MapMan bin: DNA damage response > homologous recombination repair (HR) > single-strand annealing (SSA) pathway > protein factor (XRCC2)
Species: Daucus carota
Database: MapMan bin assignment (PLAZA 5.0)
Identifier: 14.3.8.3
Parent bin: DNA damage response > homologous recombination repair (HR) > single-strand annealing (SSA) pathway

Genes assigned to this bin (1):
- DCAR_013072
